# Lipid metabolism > fatty acid metabolism > citrate shuttle > MPC pyruvate carrier complex > component MPC1

Organism: Marchantia polymorpha
Source: MapMan bin assignment (MapMan store resource 538)

Genes assigned to this bin (1):
- mapoly0090s0007

Identifier: 5.1.1.5.1
Parent bin: Lipid metabolism > fatty acid metabolism > citrate shuttle > MPC pyruvate carrier complex
